Glycolysis in Alicycliphilus denitrificans K601

Genome GCF_000204645.1 (Betaproteobacteria); 10 of 18 orthologous groups present.

- Pgi, Glucose-6-phosphate isomerase (COG0166; EC 5.3.1.9): ALIDE2_RS03850 (WP_013517710.1, 531 aa)
- PfkA, 6-phosphofructokinase, ATP- or PPi-dependent (COG0205; EC 2.7.1.11;EC 2.7.1.90): ALIDE2_RS06385 (WP_041701293.1, 353 aa)
- RbsK, 6-phosphofructokinase, ribokinase family (COG0524; EC 2.7.1.11): ALIDE2_RS14470 (WP_013722416.1, 651 aa), ALIDE2_RS19005 (WP_013722917.1, 300 aa)
- Fba, Fructose bisphosphate aldolase, class II (COG0191; EC 4.1.2.13): ALIDE2_RS22315 (WP_013723211.1, 354 aa)
- TpiA, Triosephosphate isomerase (COG0149; EC 5.3.1.1): ALIDE2_RS19865 (WP_049787116.1, 264 aa)
- GapA, Glyceraldehyde-3-phosphate dehydrogenase (COG0057; EC 1.2.1.12): ALIDE2_RS13520 (WP_005794597.1, 347 aa), ALIDE2_RS22375 (WP_013520913.1, 333 aa)
- Pgk, 3-phosphoglycerate kinase (COG0126; EC 2.7.2.3): ALIDE2_RS22885 (WP_013723259.1, 397 aa)
- GpmA, Phosphoglycerate mutase, BPG-dependent (COG0588; EC 5.4.2.11): ALIDE2_RS04985 (WP_013520238.1, 247 aa)
- Eno, Enolase (COG0148; EC 4.2.1.11): ALIDE2_RS18815 (WP_013517976.1, 428 aa)
- PykF, Pyruvate kinase (COG0469; EC 2.7.1.40): ALIDE2_RS22320 (WP_041701749.1, 478 aa)
Not found in this genome: Glk (COG0837), Hxk (COG5026), OxdD (COG2140), Pfk2 (COG4809), Fba1 (COG3588), FbaB (COG1830), GpmI (COG0696), ApgM (COG3635)
